Biosynthesis of unsaturated fatty acids - Halomonas binhaiensis
KEGG pathway hbh01040
Organism: Halomonas binhaiensis (Prokaryotes > Bacteria > other Gammaproteobacteria > Halomonas)
Derived from the reference map by orthology, which does not show that the pathway is active here.
Class: Metabolism > Lipid metabolism

[Reactions]
* Palmitoyl-CoA => Hexadecanoic acid. Palmitoyl-CoA + H2O <=> CoA + Hexadecanoic acid (R01274, EC 3.1.2.2, 3.1.2.20, 3.1.2.-). Catalysed by acyl-CoA thioesterase I: E4T21_04185; acyl-CoA thioesterase II: E4T21_16225.
